guanosine deoxyribonucleotides de novo biosynthesis I

Organism: Oryza barthii
Source: ObarthiiCyc enzyme list, placed on PMN pathways by enzyme name (computationally predicted pathway/genome database)

Reaction steps:
1. GDP + a reduced thioredoxin => dGDP + an oxidized thioredoxin + H2O (EC 1.17.4.1; GDPREDUCT-RXN)
   enzyme: ribonucleoside-diphosphate reductase, encoded by OBART02G36440, OBART06G04610, OBART06G09840
2. ATP + dGDP => ADP + dGTP (EC 2.7.4.6; DGDPKIN-RXN)
   no enzyme is linked to this step in the database

Genes (3): OBART02G36440, OBART06G04610, OBART06G09840

Identifier: PWY-7226
Pathway class: Guanosine Deoxyribonucleotide De Novo Biosynthesis
Part of: superpathway of purine nucleotides de novo biosynthesis I; superpathway of guanosine nucleotides de novo biosynthesis I
Linked pathways: GDP -> guanosine ribonucleotides de novo biosynthesis
Evidence in the reference record: experimental

Summary (from the reference record of this pathway):
Once the ribonucleoside GDP is formed (see guanosine ribonucleotides de novo biosynthesis), it can be reduced to the deoxy form dGDP by the enzyme ribonucleoside diphosphate reductase. This enzyme can only accept ribonucleoside diphosphates, and are inacative with the mono- or triphosphate forms. dGDP is phosphorylated to the DNA precursor dGTP by the broad-substrate range nucleoside diphosphate kinase. This pathway is universal, and is found in archaea, bacteria, plants, fungi and animals.
